MapMan bin: Protein homeostasis > ubiquitin-proteasome system > 26S proteasome > 19S regulatory particle > non-ATPase components > regulatory component RPN8
Species: Avicennia marina
Database: MapMan bin assignment (PLAZA 5.0)
Identifier: 19.2.5.2.2.7
Parent bin: Protein homeostasis > ubiquitin-proteasome system > 26S proteasome > 19S regulatory particle > non-ATPase components

Genes assigned to this bin (2):
- MSTRG.224
- MSTRG.27346
